Retinol metabolism - Artemia franciscana
KEGG pathway afra00830
Organism: Artemia franciscana (Eukaryotes > Animals > other Arthropods > Crustaceans)
The steps and any description are KEGG's general ones. This genome's genes are matched to them by orthology.
Only part of this genome's gene assignments is listed here.
Class: Metabolism > Metabolism of cofactors and vitamins

[Reactions]
  Retinoate => all-trans-Retinoyl-beta-glucuronide. Retinoate + UDP-glucuronate <=> all-trans-Retinoyl-beta-glucuronide + UDP (R02902, EC 2.4.1.17). Catalysed by glucuronosyltransferase: 136035340.
  Retinoate => all-trans-18-Hydroxyretinoic acid. Retinoate + [Reduced NADPH---hemoprotein reductase] + Oxygen <=> all-trans-18-Hydroxyretinoic acid + [Oxidized NADPH---hemoprotein reductase] + H2O (R08390, EC 1.14.14.1). Catalysed by cytochrome P450 family 3 subfamily A: 136025343, 136025344, 136029452.
  Retinoate => all-trans-5,6-Epoxyretinoic acid. Retinoate + NADPH + H+ + Oxygen <=> all-trans-5,6-Epoxyretinoic acid + NADP+ + H2O (R08391, EC 1.14.14.1). Catalysed by cytochrome P450 family 3 subfamily A: 136025343, 136025344, 136029452.
  Retinoate => all-trans-4-Hydroxyretinoic acid. Retinoate + [Reduced NADPH---hemoprotein reductase] + Oxygen <=> all-trans-4-Hydroxyretinoic acid + [Oxidized NADPH---hemoprotein reductase] + H2O (R08392, EC 1.14.14.1). Catalysed by cytochrome P450 family 3 subfamily A: 136025343, 136025344, 136029452.
  11-cis-Retinol => 11-cis-Retinyl palmitate. Palmitoyl-CoA + 11-cis-Retinol <=> CoA + 11-cis-Retinyl palmitate (R08381, EC 2.3.1.76). Catalysed by diacylglycerol O-acyltransferase 1: mdy (136033058).
  9-cis-Retinol <=> 9-cis-Retinal. 9-cis-Retinol + NADP+ <=> 9-cis-Retinal + NADPH + H+ (R08383, EC 1.1.1.-). Catalysed by dehydrogenase/reductase SDR family member 4: Dhrs4 (136034474); retinol dehydrogenase 12: 136026417, 136029904, 136030305.
  Retinol <=> Retinal. Retinol + NAD+ <=> Retinal + NADH + H+ (R02124, EC 1.1.1.1, 1.1.1.105). Catalysed by S-(hydroxymethyl)glutathione dehydrogenase / alcohol dehydrogenase: Fdh (136038731); all-trans-retinol dehydrogenase (NAD+): 136031777, 136041243, 136041254.
  Retinol => Retinyl ester. Acyl-CoA + Retinol <=> CoA + Retinyl ester (R02366, EC 2.3.1.76). Catalysed by diacylglycerol O-acyltransferase 1: mdy.
  Retinol <=> Retinyl palmitate. Palmitoyl-CoA + Retinol <=> CoA + Retinyl palmitate (R02367, EC 2.3.1.76). Catalysed by diacylglycerol O-acyltransferase 1: mdy.
  Retinol <=> Retinal. Retinol + NADP+ <=> Retinal + NADPH + H+ (R08379, EC 1.1.1.300). Catalysed by dehydrogenase/reductase SDR family member 4: Dhrs4; retinol dehydrogenase 12: 136026417, 136029904, 136030305.
